Protein lipoylation via endogenous pathway in Mangrovimonas yunxiaonensis

Class: Protein modification. Proteins placed by automatic annotation (unreviewed entries).

Sub-pathway: protein N(6)-(lipoyl)lysine from octanoyl-[acyl-carrier-protein]
Step 1 of 2: lipoyl(octanoyl) transferase (EC 2.3.1.181). Genes: lipB (IA57_08455, A0A084TIG6)
  octanoyl-[ACP] + L-lysyl-[protein] = N(6)-octanoyl-L-lysyl-[protein] + holo-[ACP] + H(+) [RHEA:17665]
Step 2 of 2: lipoyl synthase (EC 2.8.1.8). Genes: lipA (IA57_08020, A0A084TI83)
  [[Fe-S] cluster scaffold protein carrying a second [4Fe-4S](2+) cluster] + N(6)-octanoyl-L-lysyl-[protein] + 2 oxidized [2Fe-2S]-[ferredoxin] + 2 S-adenosyl-L-methionine + 4 H(+) = [[Fe-S] cluster scaffold protein] + N(6)-[(R)-dihydrolipoyl]-L-lysyl-[protein] + 4 Fe(3+) + 2 hydrogen sulfide + 2 5'-deoxyadenosine + 2 L-methionine + 2 reduced [2Fe-2S]-[ferredoxin] [RHEA:16585]
